Purine metabolism - Candidatus Nitrosoglobus terrae
KEGG pathway ntt00230
Organism: Candidatus Nitrosoglobus terrae (Prokaryotes > Bacteria > other Gammaproteobacteria > Nitrosoglobus)
Genes are placed on KEGG's reference pathway by orthology. The organism may not use every step.
Class: Metabolism > Nucleotide metabolism

Guanine ribonucleotide biosynthesis, IMP => GDP,GTP (module M00050, complete in this genome)
(1) IMP => Xanthosine 5'-phosphate. IMP + NAD+ + H2O <=> Xanthosine 5'-phosphate + NADH + H+ (R01130, EC 1.1.1.205). Catalysed by IMP dehydrogenase: TAO_1703.
(2) Xanthosine 5'-phosphate => GMP. ATP + Xanthosine 5'-phosphate + Ammonia <=> AMP + Diphosphate + GMP (R01230, EC 6.3.5.2). Catalysed by GMP synthase (glutamine-hydrolysing): TAO_1702. Alternatively: ATP + Xanthosine 5'-phosphate + L-Glutamine + H2O <=> AMP + Diphosphate + GMP + L-Glutamate (R01231, EC 6.3.5.2). Catalysed by GMP synthase (glutamine-hydrolysing): TAO_1702.
(3) GMP <=> GDP. ATP + GMP <=> ADP + GDP (R00332, EC 2.7.4.8). Catalysed by guanylate kinase: TAO_0593.
(4) GDP <=> GTP. ATP + GDP <=> ADP + GTP (R00330, EC 2.7.4.6). Catalysed by nucleoside-diphosphate kinase: TAO_1413.

Adenine ribonucleotide biosynthesis, IMP => ADP,ATP (module M00049, complete in this genome)
(1) IMP => N6-(1,2-Dicarboxyethyl)-AMP. GTP + IMP + L-Aspartate <=> GDP + Orthophosphate + N6-(1,2-Dicarboxyethyl)-AMP (R01135, EC 6.3.4.4). Catalysed by adenylosuccinate synthase: TAO_1671.
(2) N6-(1,2-Dicarboxyethyl)-AMP => AMP. N6-(1,2-Dicarboxyethyl)-AMP <=> Fumarate + AMP (R01083, EC 4.3.2.2). Catalysed by adenylosuccinate lyase: TAO_1271.
(3) AMP <=> ADP. ATP + AMP <=> 2 ADP (R00127, EC 2.7.4.3). Catalysed by adenylate kinase: TAO_0242.
(4) ADP <=> ATP. ATP + NDP <=> ADP + Nucleoside triphosphate (R00331, EC 2.7.4.6). Catalysed by nucleoside-diphosphate kinase: TAO_1413.

Deoxyribonucleotide biosynthesis, ADP/GDP/CDP/UDP => dATP/dGTP/dCTP/dUTP (module M00053, complete in this genome)
(1) ADP => dADP. dADP + Thioredoxin disulfide + H2O <=> Thioredoxin + ADP (R02017, EC 1.17.4.1). Catalysed by ribonucleoside-diphosphate reductase alpha chain: TAO_1537; ribonucleoside-diphosphate reductase beta chain: TAO_1538.
(2) dADP <=> dATP. ATP + dADP <=> ADP + dATP (R01137, EC 2.7.4.6). Catalysed by nucleoside-diphosphate kinase: TAO_1413.
(3) New starting compound: GDP => dGDP. dGDP + Thioredoxin disulfide + H2O <=> GDP + Thioredoxin (R02019, EC 1.17.4.1). Catalysed by ribonucleoside-diphosphate reductase alpha chain: TAO_1537; ribonucleoside-diphosphate reductase beta chain: TAO_1538.
(4) dGDP <=> dGTP. ATP + dGDP <=> ADP + dGTP (R01857, EC 2.7.4.6). Catalysed by nucleoside-diphosphate kinase: TAO_1413.
(5) New starting compound: CDP => dCDP. dCDP + Thioredoxin disulfide + H2O <=> Thioredoxin + CDP (R02024, EC 1.17.4.1). Catalysed by ribonucleoside-diphosphate reductase alpha chain: TAO_1537; ribonucleoside-diphosphate reductase beta chain: TAO_1538.
(6) dCDP => dCTP. ATP + dCDP <=> ADP + dCTP (R02326, EC 2.7.4.6). Catalysed by nucleoside-diphosphate kinase: TAO_1413.
(7) New starting compound: UDP => dUDP. dUDP + Thioredoxin disulfide + H2O <=> Thioredoxin + UDP (R02018, EC 1.17.4.1). Catalysed by ribonucleoside-diphosphate reductase alpha chain: TAO_1537; ribonucleoside-diphosphate reductase beta chain: TAO_1538.
(8) dUDP => dUTP. ATP + dUDP <=> ADP + dUTP (R02331, EC 2.7.4.6). Catalysed by nucleoside-diphosphate kinase: TAO_1413.

De novo purine biosynthesis, PRPP + glutamine => IMP (module M00048, partly present)
(1) 5-Phospho-alpha-D-ribose 1-diphosphate + L-Glutamine => 5-Phosphoribosylamine. 5-Phosphoribosylamine + Diphosphate + L-Glutamate <=> L-Glutamine + 5-Phospho-alpha-D-ribose 1-diphosphate + H2O (R01072, EC 2.4.2.14). Catalysed by amidophosphoribosyltransferase: TAO_1051.
(2) 5-Phosphoribosylamine => 5'-Phosphoribosylglycinamide. ATP + 5-Phosphoribosylamine + Glycine <=> ADP + Orthophosphate + 5'-Phosphoribosylglycinamide (R04144, EC 6.3.4.13). Catalysed by phosphoribosylamine---glycine ligase: TAO_0371.
(3) 5'-Phosphoribosylglycinamide => 5'-Phosphoribosyl-N-formylglycinamide. 10-Formyltetrahydrofolate + 5'-Phosphoribosylglycinamide <=> Tetrahydrofolate + 5'-Phosphoribosyl-N-formylglycinamide (R04325, EC 2.1.2.2). Catalysed by phosphoribosylglycinamide formyltransferase 1: TAO_1441.
(4) 5'-Phosphoribosyl-N-formylglycinamide => 2-(Formamido)-N1-(5'-phosphoribosyl)acetamidine. ATP + 5'-Phosphoribosyl-N-formylglycinamide + L-Glutamine + H2O <=> ADP + Orthophosphate + 2-(Formamido)-N1-(5'-phosphoribosyl)acetamidine + L-Glutamate (R04463, EC 6.3.5.3). Catalysed by phosphoribosylformylglycinamidine synthase: TAO_1081.
(5) 2-(Formamido)-N1-(5'-phosphoribosyl)acetamidine => Aminoimidazole ribotide. ATP + 2-(Formamido)-N1-(5'-phosphoribosyl)acetamidine <=> ADP + Orthophosphate + Aminoimidazole ribotide (R04208, EC 6.3.3.1). Catalysed by phosphoribosylformylglycinamidine cyclo-ligase: TAO_1440.
(6) Aminoimidazole ribotide => 5-Carboxyamino-1-(5-phospho-D-ribosyl)imidazole. Reaction R07404. No gene is listed for this step.
(7) 5-Carboxyamino-1-(5-phospho-D-ribosyl)imidazole <=> 1-(5-Phospho-D-ribosyl)-5-amino-4-imidazolecarboxylate (R07405, EC 5.4.99.18). Catalysed by 5-(carboxyamino)imidazole ribonucleotide mutase: TAO_1641.
(8) 1-(5-Phospho-D-ribosyl)-5-amino-4-imidazolecarboxylate <=> 1-(5'-Phosphoribosyl)-5-amino-4-(N-succinocarboxamide)-imidazole. ATP + 1-(5-Phospho-D-ribosyl)-5-amino-4-imidazolecarboxylate + L-Aspartate <=> ADP + Orthophosphate + 1-(5'-Phosphoribosyl)-5-amino-4-(N-succinocarboxamide)-imidazole (R04591, EC 6.3.2.6). Catalysed by phosphoribosylaminoimidazole-succinocarboxamide synthase: TAO_1532.
(9) 1-(5'-Phosphoribosyl)-5-amino-4-(N-succinocarboxamide)-imidazole <=> 1-(5'-Phosphoribosyl)-5-amino-4-imidazolecarboxamide. 1-(5'-Phosphoribosyl)-5-amino-4-(N-succinocarboxamide)-imidazole <=> Fumarate + 1-(5'-Phosphoribosyl)-5-amino-4-imidazolecarboxamide (R04559, EC 4.3.2.2). Catalysed by adenylosuccinate lyase: TAO_1271.
(10) 1-(5'-Phosphoribosyl)-5-amino-4-imidazolecarboxamide => 1-(5'-Phosphoribosyl)-5-formamido-4-imidazolecarboxamide. 10-Formyltetrahydrofolate + 1-(5'-Phosphoribosyl)-5-amino-4-imidazolecarboxamide <=> Tetrahydrofolate + 1-(5'-Phosphoribosyl)-5-formamido-4-imidazolecarboxamide (R04560, EC 2.1.2.3). Catalysed by phosphoribosylaminoimidazolecarboxamide formyltransferase / IMP cyclohydrolase: TAO_0127.
(11) 1-(5'-Phosphoribosyl)-5-formamido-4-imidazolecarboxamide <=> IMP. IMP + H2O <=> 1-(5'-Phosphoribosyl)-5-formamido-4-imidazolecarboxamide (R01127, EC 3.5.4.10). Catalysed by phosphoribosylaminoimidazolecarboxamide formyltransferase / IMP cyclohydrolase: TAO_0127.

Adenine ribonucleotide degradation, AMP => Urate (module M00958, partly present)
(1) AMP => IMP. Reaction R00181. No gene is listed for this step.
(2) IMP => Inosine. IMP + H2O <=> Inosine + Orthophosphate (R01126, EC 3.1.3.5). Catalysed by 5'-nucleotidase: TAO_1295; 5'/3'-nucleotidase: TAO_0696.
(3) From the substrate of step 1: AMP => Adenosine. AMP + H2O <=> Adenosine + Orthophosphate (R00183, EC 3.1.3.5). Catalysed by 5'-nucleotidase: TAO_1295; 5'/3'-nucleotidase: TAO_0696.
(4) Adenosine => Inosine. Adenosine + H2O <=> Inosine + Ammonia (R01560, EC 3.5.4.4). Catalysed by purine-nucleoside/S-methyl-5'-thioadenosine phosphorylase / adenosine deaminase: TAO_1593.
(5) Inosine <=> Hypoxanthine. Inosine + Orthophosphate <=> Hypoxanthine + alpha-D-Ribose 1-phosphate (R01863, EC 2.4.2.1). Catalysed by purine-nucleoside/S-methyl-5'-thioadenosine phosphorylase / adenosine deaminase: TAO_1593.
(6) Hypoxanthine => Xanthine. Reaction R01768 or R01769. No gene is listed for this step.
(7) Xanthine => Urate. Reaction R02103 or R02107. No gene is listed for this step.

Guanine ribonucleotide degradation, GMP => Urate (module M00959, partly present)
(1) GMP => Guanosine. GMP + H2O <=> Guanosine + Orthophosphate (R01227, EC 3.1.3.5). Catalysed by 5'-nucleotidase: TAO_1295; 5'/3'-nucleotidase: TAO_0696.
(2) Guanosine <=> Guanine. Guanosine + Orthophosphate <=> Guanine + alpha-D-Ribose 1-phosphate (R02147, EC 2.4.2.1). Catalysed by purine-nucleoside/S-methyl-5'-thioadenosine phosphorylase / adenosine deaminase: TAO_1593.
(3) Guanine => Xanthine. Reaction R01676. No gene is listed for this step.
(4) Xanthine => Urate. Reaction R02103 or R02107. No gene is listed for this step.

Further reactions
* D-Ribose 5-phosphate => 5-Phospho-alpha-D-ribose 1-diphosphate. ATP + D-Ribose 5-phosphate <=> AMP + 5-Phospho-alpha-D-ribose 1-diphosphate (R01049, EC 2.7.6.1). Catalysed by ribose-phosphate pyrophosphokinase: TAO_1805.
* 1-(5'-Phosphoribosyl)-5-amino-4-imidazolecarboxamide <=> 5-Amino-4-imidazolecarboxyamide. 1-(5'-Phosphoribosyl)-5-amino-4-imidazolecarboxamide + Diphosphate <=> 5-Amino-4-imidazolecarboxyamide + 5-Phospho-alpha-D-ribose 1-diphosphate (R04378, EC 2.4.2.7). Catalysed by adenine phosphoribosyltransferase: TAO_0861.
* Hypoxanthine => IMP. IMP + Diphosphate <=> Hypoxanthine + 5-Phospho-alpha-D-ribose 1-diphosphate (R01132, EC 2.4.2.8). Catalysed by hypoxanthine phosphoribosyltransferase: TAO_0457.
* dAMP <=> dADP. ATP + dAMP <=> ADP + dADP (R01547, EC 2.7.4.3). Catalysed by adenylate kinase: TAO_0242.
* dAMP <=> Deoxyadenosine. dAMP + H2O <=> Deoxyadenosine + Orthophosphate (R02088, EC 3.1.3.5). Catalysed by 5'-nucleotidase: TAO_1295; 5'/3'-nucleotidase: TAO_0696.
* AMP <=> Adenine. AMP + Diphosphate <=> Adenine + 5-Phospho-alpha-D-ribose 1-diphosphate (R00190, EC 2.4.2.7). Catalysed by adenine phosphoribosyltransferase: TAO_0861.
* Adenosine <=> AMP. ATP + Adenosine <=> ADP + AMP (R00185, EC 2.7.1.20). Catalysed by adenosine kinase: TAO_0423.
* Adenosine <=> Adenine. Adenosine + Orthophosphate <=> Adenine + alpha-D-Ribose 1-phosphate (R01561, EC 2.4.2.1). Catalysed by purine-nucleoside/S-methyl-5'-thioadenosine phosphorylase / adenosine deaminase: TAO_1593.
* Xanthine => Xanthosine 5'-phosphate. Xanthosine 5'-phosphate + Diphosphate <=> Xanthine + 5-Phospho-alpha-D-ribose 1-diphosphate (R02142, EC 2.4.2.8). Catalysed by hypoxanthine phosphoribosyltransferase: TAO_0457.
* Xanthosine 5'-phosphate => Xanthosine. Xanthosine 5'-phosphate + H2O <=> Xanthosine + Orthophosphate (R02719, EC 3.1.3.5). Catalysed by 5'-nucleotidase: TAO_1295; 5'/3'-nucleotidase: TAO_0696.
* Urea => HCO3- + Ammonia. Urea + 2 H2O <=> HCO3- + 2 Ammonia (R13420, EC 3.5.1.5). Catalysed by urease subunit alpha: TAO_0783; urease subunit beta: TAO_0782; urease subunit gamma: TAO_0781.
* P1,P4-Bis(5'-adenosyl)tetraphosphate => ADP. P1,P4-Bis(5'-adenosyl)tetraphosphate + H2O <=> 2 ADP (R00125, EC 3.6.1.41). Catalysed by bis(5'-nucleosyl)-tetraphosphatase (symmetrical): TAO_1071.
* ATP => AMP. ATP + H2O <=> AMP + Diphosphate (R00087, EC 3.6.1.9). Catalysed by nucleoside triphosphate diphosphatase: TAO_0925.
* Guanine => GMP. GMP + Diphosphate <=> Guanine + 5-Phospho-alpha-D-ribose 1-diphosphate (R01229, EC 2.4.2.8). Catalysed by hypoxanthine phosphoribosyltransferase: TAO_0457.
* dGTP => dGMP. dGTP + H2O <=> dGMP + Diphosphate (R01855, EC 3.6.1.-). Catalysed by XTP/dITP diphosphohydrolase: TAO_1473.
* dGMP <=> Deoxyguanosine. dGMP + H2O <=> Deoxyguanosine + Orthophosphate (R01968, EC 3.1.3.5). Catalysed by 5'-nucleotidase: TAO_1295; 5'/3'-nucleotidase: TAO_0696.
* dGMP <=> dGDP. ATP + dGMP <=> ADP + dGDP (R02090, EC 2.7.4.8). Catalysed by guanylate kinase: TAO_0593.
* N6-Succino-2-amino-2'-deoxyadenylate => dZMP. N6-Succino-2-amino-2'-deoxyadenylate <=> dZMP + Fumarate (R12851, EC 4.3.2.2). Catalysed by adenylosuccinate lyase: TAO_1271.
* dZMP => dZDP. dZMP + ATP <=> dZDP + ADP (R12852, EC 2.7.4.8). Catalysed by guanylate kinase: TAO_0593.
* dZDP => dZTP. dZDP + ATP <=> dZTP + ADP (R12853, EC 2.7.4.6). Catalysed by nucleoside-diphosphate kinase: TAO_1413.
* GTP => GMP. GTP + H2O <=> GMP + Diphosphate (R00426, EC 3.6.1.9). Catalysed by nucleoside triphosphate diphosphatase: TAO_0925.
* GTP => Guanosine 3'-diphosphate 5'-triphosphate. ATP + GTP <=> AMP + Guanosine 3'-diphosphate 5'-triphosphate (R00429, EC 2.7.6.5). Catalysed by GTP pyrophosphokinase: TAO_1314; GTP diphosphokinase / guanosine-3',5'-bis(diphosphate) 3'-diphosphatase: TAO_0595.
* Guanosine 3',5'-bis(diphosphate) <=> GDP. Guanosine 3',5'-bis(diphosphate) + H2O <=> GDP + Diphosphate (R00336, EC 3.1.7.2). Catalysed by GTP diphosphokinase / guanosine-3',5'-bis(diphosphate) 3'-diphosphatase: TAO_0595.
* IDP <=> ITP. ATP + IDP <=> ADP + ITP (R00722, EC 2.7.4.6). Catalysed by nucleoside-diphosphate kinase: TAO_1413.
* ITP => IMP. ITP + H2O <=> IMP + Diphosphate (R00720, EC 3.6.1.66). Catalysed by XTP/dITP diphosphohydrolase: TAO_1473; nucleoside triphosphate diphosphatase: TAO_0925.
* ADP-ribose => D-Ribose 5-phosphate. ADP-ribose + H2O <=> AMP + D-Ribose 5-phosphate (R01054, EC 3.6.1.-). Catalysed by ADP compounds hydrolase: TAO_0613.
* alpha-D-Ribose 1-phosphate <=> D-Ribose 5-phosphate (R01057, EC 5.4.2.2). Catalysed by phosphoglucomutase: TAO_1363; phosphomannomutase / phosphoglucomutase: TAO_0066.
* XTP => Xanthosine 5'-phosphate. XTP + H2O <=> Xanthosine 5'-phosphate + Diphosphate (R02720, EC 3.6.1.66). Catalysed by XTP/dITP diphosphohydrolase: TAO_1473.
* dIDP <=> dITP. ATP + dIDP <=> ADP + dITP (R03530, EC 2.7.4.6). Catalysed by nucleoside-diphosphate kinase: TAO_1413.
* dITP => 2'-Deoxyinosine 5'-phosphate. dITP + H2O <=> 2'-Deoxyinosine 5'-phosphate + Diphosphate (R03531, EC 3.6.1.66). Catalysed by XTP/dITP diphosphohydrolase: TAO_1473.
* 3'-AMP => Adenosine. 3'-AMP + H2O <=> Adenosine + Orthophosphate (R01562, EC 3.1.3.6). Catalysed by 5'/3'-nucleotidase: TAO_0696.
* Guanosine 3'-phosphate => Guanosine. Guanosine 3'-phosphate + H2O <=> Guanosine + Orthophosphate (R02148, EC 3.1.3.6). Catalysed by 5'/3'-nucleotidase: TAO_0696.
* Sulfate => Adenylyl sulfate. ATP + Sulfate <=> Diphosphate + Adenylyl sulfate (R00529, EC 2.7.7.4). Catalysed by sulfate adenylyltransferase subunit 1: TAO_0692; sulfate adenylyltransferase subunit 2: TAO_0691.
* Adenylyl sulfate => 3'-Phosphoadenylyl sulfate. ATP + Adenylyl sulfate <=> ADP + 3'-Phosphoadenylyl sulfate (R00509, EC 2.7.1.25). Catalysed by adenylylsulfate kinase: TAO_1501.

Modules complete in this genome
* Adenine ribonucleotide biosynthesis, IMP => ADP,ATP (M00049)
* Guanine ribonucleotide biosynthesis, IMP => GDP,GTP (M00050)
* Deoxyribonucleotide biosynthesis, ADP/GDP/CDP/UDP => dATP/dGTP/dCTP/dUTP (M00053)
* PRPP biosynthesis, ribose-5P => PRPP (M00005)
